Glycine biosynthesis in Hoylesella oralis ATCC 33269

Class: Amino-acid biosynthesis. Proteins placed by automatic annotation (unreviewed entries).

Sub-pathway: glycine from L-serine
Step 1 of 1: glycine hydroxymethyltransferase (EC 2.1.2.1). Genes: glyA (HMPREF0663_11086, E7RPI5)
  (6R)-5,10-methylene-5,6,7,8-tetrahydrofolate + glycine + H2O = (6S)-5,6,7,8-tetrahydrofolate + L-serine [RHEA:15481]
